Target: Chchd6
Organism: Rattus norvegicus (translated from human by orthology)
Evidence: text mining, prediction, high-throughput screens or automatic expansion of pathway diagrams; not curated as such by hand
Identifier: D4A7N1
Protein name: MICOS complex subunit Mic25

Text-mined or predicted regulation:
A6HC66 regulates transcription of Chchd6 [HTRIdb, PAZAR, DoRothEA confidence D; PMID 19828020]
E2f4 regulates transcription of Chchd6 [HTRIdb, PAZAR, DoRothEA confidence D; PMID 17531812]
Transcription factors without a cited paper, each regulates transcription of Chchd6: A0A0G2K331 [ARACNe-GTEx, ReMap, DoRothEA confidence C]; A0A8I5ZMQ8, Mitf, Tfap2c [PAZAR, ReMap, DoRothEA confidence B]; A0A8I5ZW83, A0A8I6AKC1, A6HB98, A6IYS9, Ascl1, Elf3, Grhl2, Hsf1, Irf3, Klf6, Max, Myc, Myod1, Runx2, Smad3, Smad4, Snai2, Sox11, Sox6, Zfp644, Znf750 [ReMap, DoRothEA confidence D]; Clock [JASPAR, ReMap, DoRothEA confidence C]; Esr1, Ets1, Fos, Foxa1, Gata2, Gata3, Hnf4a, Tal1, Zfp263 [PAZAR, DoRothEA confidence D]; Nfya [ENCODE-proximal, ReMap, DoRothEA confidence D]; Nfyb, Sp1 [ENCODE-proximal]